FMN biosynthesis in Pseudomonas mucidolens

Class: Cofactor biosynthesis. Proteins placed by automatic annotation (unreviewed entries).

Sub-pathway: FMN from riboflavin (ATP route)
Step 1 of 1: riboflavin kinase (EC 2.7.1.26); FAD synthase (EC 2.7.7.2). Genes: SAMN05216202_0026 (A0A1H2LLB4)
  riboflavin + ATP = FMN + ADP + H(+) [RHEA:14357]
  FMN + ATP + H(+) = FAD + diphosphate [RHEA:17237]
